Organism: Tarenaya hassleriana
Source: MapMan bin assignment (PLAZA 5.0)

Genes assigned to this bin (23):
THA.LOC104799885, THA.LOC104801691, THA.LOC104802188, THA.LOC104802785, THA.LOC104804182, THA.LOC104804702, THA.LOC104805909, THA.LOC104806262, THA.LOC104807667, THA.LOC104809394, THA.LOC104812143, THA.LOC104812281, THA.LOC104812529, THA.LOC104813408, THA.LOC104816416, THA.LOC104818654, THA.LOC104818697, THA.LOC104819293, THA.LOC104820713, THA.LOC104822687, THA.LOC104822716, THA.LOC104823585, THA.LOC104824715

MapMan bin: Cytoskeleton organisation > microtubular network > Kinesin microtubule-based motor protein activities > motor protein (Kinesin-14)
Identifier: 20.1.3.12
Parent bin: Cytoskeleton organisation > microtubular network > Kinesin microtubule-based motor protein activities
